CDP-diacylglycerol biosynthesis in Acinetobacter courvalinii

Class: Phospholipid metabolism. Proteins placed by automatic annotation (unreviewed entries).

Sub-pathway: CDP-diacylglycerol from sn-glycerol 3-phosphate
Step 1 of 3: glycerol-3-phosphate 1-O-acyltransferase (EC 2.3.1.15). Genes: plsB (F888_00904, N9RM47)
  sn-glycerol 3-phosphate + an acyl-CoA = a 1-acyl-sn-glycero-3-phosphate + CoA [RHEA:15325]
Step 3 of 3: phosphatidate cytidylyltransferase (EC 2.7.7.41). Genes: F888_02107 (N9RFJ5)
  a 1,2-diacyl-sn-glycero-3-phosphate + CTP + H(+) = a CDP-1,2-diacyl-sn-glycerol + diphosphate [RHEA:16229]
